Pantothenate biosynthesis I

Organism: Dioscorea rotundata
Source: Plant Reactome R-DRO-1119496; GO: pantothenate biosynthetic process (GO:0015940)

Inferred computationally, by protein orthology, from the curated rice pathway; names of forms and residue numbers follow that pathway's proteins.

Part of: Cofactor biosyntheses

Steps, following the curated links (steps without a link are placed after those that make their inputs):

Step 1: Branched-chain amino acid aminotransferase
2OG + L-Val → KIV + L-Glu
Location: cytosol
Catalyst: LOC120282373, branched-chain-amino-acid:2-oxoglutarate transaminase activity (EC 2.6.1.42)
Where:
  2OG = 2-oxoglutarate(2-)
  L-Val = L-valine zwitterion
  KIV = 3-methyl-2-oxobutanoate
  L-Glu = L-glutamate(1-)
Follows, from another pathway: dihydroxy-acid dehydratase (in Valine biosynthesis)
Next: step 2

Step 2: 3-methyl-2-oxobutanoate hydroxymethyltransferase
5,10-methylene-THF + KIV + H2O → 2-dehydropantoate + THF
Location: cytosol
Catalyst: 3-methyl-2-oxobutanoate hydroxymethyltransferase, 3-methyl-2-oxobutanoate hydroxymethyltransferase activity (EC 2.1.2.11)
Where:
  5,10-methylene-THF = (6R)-5,10-methylenetetrahydrofolic acid
  2-dehydropantoate = 2-dehydropantoic acid
  THF = (6S)-5,6,7,8-tetrahydrofolate(2-)
  3-methyl-2-oxobutanoate hydroxymethyltransferase = any of DRNTG_01741, DRNTG_01743

Step 3: Pantoate--beta-alanine ligase
L-pantoate + b-Ala + ATP → PanK + PPi + AMP
Location: cytosol
Catalyst: DRNTG_20092, pantoate-beta-alanine ligase activity (EC 6.3.2.1)
Where:
  L-pantoate = (R)-pantoate
  b-Ala = beta-alanine zwitterion
  PanK = (R)-pantothenate
Leads on, in another pathway, to: Pantothenate kinase (in Pantothenate and coenzyme A biosynthesis III)

Genes (4): DRNTG_01741, DRNTG_01743, DRNTG_20092, LOC120282373